Protein glycosylation in Ophiocordyceps polyrhachis-furcata BCC 54312

Class: Protein modification. Proteins placed by automatic annotation (unreviewed entries).

Member: UDP-N-acetylglucosamine--dolichyl-phosphate N-acetylglucosaminephosphotransferase (EC 2.7.8.15). Genes: L249_8915 (A0A367L285)
  a di-trans,poly-cis-dolichyl phosphate + UDP-N-acetyl-alpha-D-glucosamine = an N-acetyl-alpha-D-glucosaminyl-diphospho-di-trans,poly-cis-dolichol + UMP [RHEA:13289]
Member: dolichyldiphosphatase (EC 3.6.1.43). Genes: L249_4874 (A0A367L2I0)
  a di-trans,poly-cis-dolichyl diphosphate + H2O = a di-trans,poly-cis-dolichyl phosphate + phosphate + H(+) [RHEA:14385]
Member: dolichyl-phosphate-mannose--protein mannosyltransferase (EC 2.4.1.109). Genes: L249_3493 (A0A367LMC7), L249_1829 (A0A367LRG8), L249_3251 (A0A367LRQ5)
  a di-trans,poly-cis-dolichyl beta-D-mannosyl phosphate + L-seryl-[protein] = 3-O-(alpha-D-mannosyl)-L-seryl-[protein] + a di-trans,poly-cis-dolichyl phosphate + H(+) [RHEA:17377]
  a di-trans,poly-cis-dolichyl beta-D-mannosyl phosphate + L-threonyl-[protein] = 3-O-(alpha-D-mannosyl)-L-threonyl-[protein] + a di-trans,poly-cis-dolichyl phosphate + H(+) [RHEA:53396]
Member: dolichyl-phosphate beta-D-mannosyltransferase (EC 2.4.1.83). Genes: L249_8693 (A0A367L6F4)
  a di-trans,poly-cis-dolichyl phosphate + GDP-alpha-D-mannose = a di-trans,poly-cis-dolichyl beta-D-mannosyl phosphate + GDP [RHEA:21184]
Member: dolichyl-diphosphooligosaccharide--protein glycotransferase (EC 2.4.99.18). Genes: L249_6760 (A0A367LKI9)
  a di-trans,poly-cis-dolichyl diphosphooligosaccharide + L-asparaginyl-[protein] = N(4)-(oligosaccharide-(1->4)-N-acetyl-beta-D-glucosaminyl-(1->4)-N-acetyl-beta-D-glucosaminyl)-L-asparaginyl-[protein] + a di-trans,poly-cis-dolichyl diphosphate + H(+) [RHEA:22980]
Member: GDP-Man:Man1GlcNAc2-PP-dolichol alpha-1,3-mannosyltransferase (EC 2.4.1.132); GDP-Man:Man2GlcNAc2-PP-dolichol alpha-1,6-mannosyltransferase (EC 2.4.1.257). Genes: L249_3053 (A0A367LR50)
  a beta-D-Man-(1->4)-beta-D-GlcNAc-(1->4)-alpha-D-GlcNAc-diphospho-di-trans,poly-cis-dolichol + GDP-alpha-D-mannose = an alpha-D-Man-(1->3)-beta-D-Man-(1->4)-beta-D-GlcNAc-(1->4)-alpha-D-GlcNAc-diphospho-di-trans,poly-cis-dolichol + GDP + H(+) [RHEA:29515]
  an alpha-D-Man-(1->3)-beta-D-Man-(1->4)-beta-D-GlcNAc-(1->4)-alpha-D-GlcNAc-diphospho-di-trans,poly-cis-dolichol + GDP-alpha-D-mannose = an alpha-D-Man-(1->3)-[alpha-D-Man-(1->6)]-beta-D-Man-(1->4)-beta-D-GlcNAc-(1->4)-alpha-D-GlcNAc-diphospho-di-trans,poly-cis-dolichol + GDP + H(+) [RHEA:29519]
Member: GDP-Man:Man3GlcNAc2-PP-dolichol alpha-1,2-mannosyltransferase (EC 2.4.1.131). Genes: L249_6078 (A0A367LI99)
  an alpha-D-Man-(1->3)-[alpha-D-Man-(1->6)]-beta-D-Man-(1->4)-beta-D-GlcNAc-(1->4)-alpha-D-GlcNAc-diphospho-di-trans,poly-cis-dolichol + 2 GDP-alpha-D-mannose = an alpha-D-Man-(1->2)-alpha-D-Man-(1->2)-alpha-D-Man-(1->3)-[alpha-D-Man-(1->6)]-beta-D-Man-(1->4)-beta-D-GlcNAc-(1->4)-alpha-D-GlcNAc-diphospho-di-trans,poly-cis-dolichol + 2 GDP + 2 H(+) [RHEA:29523]
Member: dolichyl-P-Man:Man5GlcNAc2-PP-dolichol alpha-1,3-mannosyltransferase (EC 2.4.1.258). Genes: L249_4440 (A0A367L8A6)
  an alpha-D-Man-(1->2)-alpha-D-Man-(1->2)-alpha-D-Man-(1->3)-[alpha-D-Man-(1->6)]-beta-D-Man-(1->4)-beta-D-GlcNAc-(1->4)-alpha-D-GlcNAc-diphospho-di-trans,poly-cis-dolichol + a di-trans,poly-cis-dolichyl beta-D-mannosyl phosphate = an alpha-D-Man-(1->2)-alpha-D-Man-(1->2)-alpha-D-Man-(1->3)-[alpha-D-Man-(1->3)-alpha-D-Man-(1->6)]-beta-D-Man-(1->4)-beta-D-GlcNAc-(1->4)-alpha-D-GlcNAc-diphospho-di-trans,poly-cis-dolichol + a di-trans,poly-cis-dolichyl phosphate + H(+) [RHEA:29527]
Member: dolichyl-P-Man:Man7GlcNAc2-PP-dolichol alpha-1,6-mannosyltransferase (EC 2.4.1.260). Genes: L249_7237 (A0A367LB59)
  an alpha-D-Man-(1->2)-alpha-D-Man-(1->2)-alpha-D-Man-(1->3)-[alpha-D-Man-(1->2)-alpha-D-Man-(1->3)-alpha-D-Man-(1->6)]-beta-D-Man-(1->4)-beta-D-GlcNAc-(1->4)-alpha-D-GlcNAc-diphospho-di-trans,poly-cis-dolichol + a di-trans,poly-cis-dolichyl beta-D-mannosyl phosphate = an alpha-D-Man-(1->2)-alpha-D-Man-(1->2)-alpha-D-Man-(1->3)-[alpha-D-Man-(1->2)-alpha-D-Man-(1->3)-[alpha-D-Man-(1->6)]-alpha-D-Man-(1->6)]-beta-D-Man-(1->4)-beta-D-GlcNAc-(1->4)-alpha-D-GlcNAc-diphospho-di-trans,poly-cis-dolichol + a di-trans,poly-cis-dolichyl phosphate + H(+) [RHEA:29535]
Member: dolichyl-P-Glc:Glc2Man9GlcNAc2-PP-dolichol alpha-1,2-glucosyltransferase (EC 2.4.1.256). Genes: L249_4457 (A0A367L8C6)
  an alpha-D-Glc-(1->3)-alpha-D-Glc-(1->3)-alpha-D-Man-(1->2)-alpha-D-Man-(1->2)-alpha-D-Man-(1->3)-[alpha-D-Man-(1->2)-alpha-D-Man-(1->3)-[alpha-D-Man-(1->2)-alpha-D-Man-(1->6)]-alpha-D-Man-(1->6)]-beta-D-Man-(1->4)-beta-D-GlcNAc-(1->4)-alpha-D-GlcNAc-diphospho-di-trans,poly-cis-dolichol + a di-trans,poly-cis-dolichyl beta-D-glucosyl phosphate = a alpha-D-Glc-(1->2)-alpha-D-Glc-(1->3)-alpha-D-Glc-(1->3)-alpha-D-Man-(1->2)-alpha-D-Man-(1->2)-alpha-D-Man-(1->3)-[alpha-D-Man-(1->2)-alpha-D-Man-(1->3)-[alpha-D-Man-(1->2)-alpha-D-Man-(1->6)]-alpha-D-Man-(1->6)]-beta-D-Man-(1->4)-beta-D-GlcNAc-(1->4)-alpha-D-GlcNAc-diphospho-di-trans,poly-cis-dolichol + a di-trans,poly-cis-dolichyl phosphate + H(+) [RHEA:29543]
Member: dolichyl-P-Glc:Glc1Man9GlcNAc2-PP-dolichol alpha-1,3-glucosyltransferase (EC 2.4.1.265). Genes: L249_5315 (A0A367L945)
  an alpha-D-Glc-(1->3)-alpha-D-Man-(1->2)-alpha-D-Man-(1->2)-alpha-D-Man-(1->3)-[alpha-D-Man-(1->2)-alpha-D-Man-(1->3)-[alpha-D-Man-(1->2)-alpha-D-Man-(1->6)]-alpha-D-Man-(1->6)]-beta-D-Man-(1->4)-beta-D-GlcNAc-(1->4)-alpha-D-GlcNAc-diphospho-di-trans,poly-cis-dolichol + a di-trans,poly-cis-dolichyl beta-D-glucosyl phosphate = an alpha-D-Glc-(1->3)-alpha-D-Glc-(1->3)-alpha-D-Man-(1->2)-alpha-D-Man-(1->2)-alpha-D-Man-(1->3)-[alpha-D-Man-(1->2)-alpha-D-Man-(1->3)-[alpha-D-Man-(1->2)-alpha-D-Man-(1->6)]-alpha-D-Man-(1->6)]-beta-D-Man-(1->4)-beta-D-GlcNAc-(1->4)-alpha-D-GlcNAc-diphospho-di-trans,poly-cis-dolichol + a di-trans,poly-cis-dolichyl phosphate + H(+) [RHEA:31307]
Member: ditrans,polycis-polyprenyl diphosphate synthase [(2E,6E)-farnesyl diphosphate specific] (EC 2.5.1.87). Genes: L249_7228 (A0A367LA12)
  n isopentenyl diphosphate + (2E,6E)-farnesyl diphosphate = a di-trans,poly-cis-polyprenyl diphosphate + n diphosphate [RHEA:53008]
Member: mannosyl-oligosaccharide 1,2-alpha-mannosidase (EC 3.2.1.113). Genes: L249_8556 (A0A367L780), L249_3512 (A0A367LMB8)
  N(4)-(alpha-D-Man-(1->2)-alpha-D-Man-(1->2)-alpha-D-Man-(1->3)-[alpha-D-Man-(1->2)-alpha-D-Man-(1->3)-[alpha-D-Man-(1->2)-alpha-D-Man-(1->6)]-alpha-D-Man-(1->6)]-beta-D-Man-(1->4)-beta-D-GlcNAc-(1->4)-beta-D-GlcNAc)-L-asparaginyl-[protein] (N-glucan mannose isomer 9A1,2,3B1,2,3) + 4 H2O = N(4)-(alpha-D-Man-(1->3)-[alpha-D-Man-(1->3)-[alpha-D-Man-(1->6)]-alpha-D-Man-(1->6)]-beta-D-Man-(1->4)-beta-D-GlcNAc-(1->4)-beta-D-GlcNAc)-L-asparaginyl-[protein] (N-glucan mannose isomer 5A1,2) + 4 beta-D-mannose [RHEA:56008]
  N(4)-(alpha-D-Man-(1->2)-alpha-D-Man-(1->2)-alpha-D-Man-(1->3)-[alpha-D-Man-(1->3)-[alpha-D-Man-(1->2)-alpha-D-Man-(1->6)]-alpha-D-Man-(1->6)]-beta-D-Man-(1->4)-beta-D-GlcNAc-(1->4)-beta-D-GlcNAc)-L-asparaginyl-[protein] (N-glucan mannose isomer 8A1,2,3B1,3) + 3 H2O = N(4)-(alpha-D-Man-(1->3)-[alpha-D-Man-(1->3)-[alpha-D-Man-(1->6)]-alpha-D-Man-(1->6)]-beta-D-Man-(1->4)-beta-D-GlcNAc-(1->4)-beta-D-GlcNAc)-L-asparaginyl-[protein] (N-glucan mannose isomer 5A1,2) + 3 beta-D-mannose [RHEA:56028]
Member: polyprenal reductase (EC 1.3.1.94). Genes: L249_6465 (A0A367LLD1)
  a di-trans,poly-cis-dolichal + NADP(+) = a di-trans,poly-cis-polyprenal + NADPH + H(+) [RHEA:80727]
Other members. Genes: L249_1642 (A0A367L049), L249_3836 (A0A367L5H4), L249_4341 (A0A367L7Y1), L249_7593 (A0A367LA59), L249_0903 (A0A367LCP7), L249_1271 (A0A367LE89), L249_0440 (A0A367LF07), L249_1012 (A0A367LG29), L249_6830 (A0A367LJJ3), L249_6450 (A0A367LJW6), L249_3619 (A0A367LM05), L249_2527 (A0A367LNW0), L249_2961 (A0A367LQQ9)
